Organism: Gelidibacter algens. Proteins placed by automatic annotation (unreviewed entries).

Sub-pathway: glycine from L-threonine
Step 2 of 2: glycine C-acetyltransferase (EC 2.3.1.29). Genes: kbl (LX77_01183, A0A1A7R7I1)
  glycine + acetyl-CoA = (2S)-2-amino-3-oxobutanoate + CoA [RHEA:20736]

Pathway: L-threonine degradation via oxydo-reductase pathway (amino-acid degradation) in Gelidibacter algens.
